L-phenylalanine degradation in Streptomyces fulvorobeus

Class: Amino-acid degradation. Proteins placed by automatic annotation (unreviewed entries).

Sub-pathway: acetoacetate and fumarate from L-phenylalanine
Step 4 of 6: homogentisate 1,2-dioxygenase (EC 1.13.11.5). Genes: hmgA (Sfulv_10430, A0A7J0C159)
  homogentisate + O2 = 4-maleylacetoacetate + H(+) [RHEA:15449]

Not placed at a step:
Other members. Genes: Sfulv_35540 (A0A7J0CA23)
